L-phenylalanine biosynthesis in Moraxella bovoculi 237

Class: Amino-acid biosynthesis. Proteins placed by automatic annotation (unreviewed entries).

Sub-pathway: phenylpyruvate from prephenate
Step 1 of 1: prephenate dehydratase (EC 4.2.1.51); chorismate mutase (EC 5.4.99.5). Genes: MBO_01575 (A0A066UFJ2)
  prephenate + H(+) = 3-phenylpyruvate + CO2 + H2O [RHEA:21648]
  chorismate = prephenate [RHEA:13897]
